# Lysine biosynthesis - Sphaerochaeta pleomorpha
KEGG pathway sgp00300
Organism: Sphaerochaeta pleomorpha (Prokaryotes > Bacteria > Spirochaetota > Sphaerochaeta)
Derived from the reference map by orthology, which does not show that the pathway is active here.
Class: Metabolism > Amino acid metabolism

## Lysine biosynthesis, DAP aminotransferase pathway, aspartate => lysine (module M00527, partly present)
Step 1: L-Aspartate => 4-Phospho-L-aspartate. ATP + L-Aspartate <=> ADP + 4-Phospho-L-aspartate (R00480, EC 2.7.2.4). Catalysed by aspartate kinase: SpiGrapes_1169; bifunctional aspartokinase / homoserine dehydrogenase 1: SpiGrapes_0037.
Step 2: 4-Phospho-L-aspartate => L-Aspartate 4-semialdehyde. L-Aspartate 4-semialdehyde + Orthophosphate + NADP+ <=> 4-Phospho-L-aspartate + NADPH + H+ (R02291, EC 1.2.1.11). Catalysed by aspartate-semialdehyde dehydrogenase: SpiGrapes_2315.
Step 3: L-Aspartate 4-semialdehyde => (2S,4S)-4-Hydroxy-2,3,4,5-tetrahydrodipicolinate. L-Aspartate 4-semialdehyde + Pyruvate <=> (2S,4S)-4-Hydroxy-2,3,4,5-tetrahydrodipicolinate + H2O (R10147, EC 4.3.3.7). Catalysed by 4-hydroxy-tetrahydrodipicolinate synthase: SpiGrapes_0541, SpiGrapes_0768, SpiGrapes_1705, SpiGrapes_1718, SpiGrapes_2648.
Step 4: (2S,4S)-4-Hydroxy-2,3,4,5-tetrahydrodipicolinate => 2,3,4,5-Tetrahydrodipicolinate. 2,3,4,5-Tetrahydrodipicolinate + NAD+ + H2O <=> (2S,4S)-4-Hydroxy-2,3,4,5-tetrahydrodipicolinate + NADH + H+ (R04198, EC 1.17.1.8). Catalysed by 4-hydroxy-tetrahydrodipicolinate reductase: SpiGrapes_0769. Alternatively: 2,3,4,5-Tetrahydrodipicolinate + NADP+ + H2O <=> (2S,4S)-4-Hydroxy-2,3,4,5-tetrahydrodipicolinate + NADPH + H+ (R04199, EC 1.17.1.8). Catalysed by 4-hydroxy-tetrahydrodipicolinate reductase: SpiGrapes_0769.
Step 5: 2,3,4,5-Tetrahydrodipicolinate <=> LL-2,6-Diaminoheptanedioate. LL-2,6-Diaminoheptanedioate + 2-Oxoglutarate <=> 2,3,4,5-Tetrahydrodipicolinate + L-Glutamate + H2O (R07613, EC 2.6.1.83). Catalysed by LL-diaminopimelate aminotransferase: SpiGrapes_0767.
Step 6: LL-2,6-Diaminoheptanedioate <=> meso-2,6-Diaminoheptanedioate. Reaction R02735. No gene is listed for this step.
Step 7: meso-2,6-Diaminoheptanedioate => L-Lysine. meso-2,6-Diaminoheptanedioate <=> L-Lysine + CO2 (R00451, EC 4.1.1.20). Catalysed by diaminopimelate decarboxylase: SpiGrapes_0766.

## Further reactions
  N-Succinyl-2-L-amino-6-oxoheptanedioate <=> N-Succinyl-LL-2,6-diaminoheptanedioate. N-Succinyl-LL-2,6-diaminoheptanedioate + 2-Oxoglutarate <=> N-Succinyl-2-L-amino-6-oxoheptanedioate + L-Glutamate (R04475, EC 2.6.1.17). Catalysed by acetylornithine/N-succinyldiaminopimelate aminotransferase: SpiGrapes_1786.
  meso-2,6-Diaminoheptanedioate => UDP-N-acetylmuramoyl-L-alanyl-gamma-D-glutamyl-meso-2,6-diaminopimelate. ATP + UDP-N-acetylmuramoyl-L-alanyl-D-glutamate + meso-2,6-Diaminoheptanedioate <=> ADP + Orthophosphate + UDP-N-acetylmuramoyl-L-alanyl-gamma-D-glutamyl-meso-2,6-diaminopimelate (R02788, EC 6.3.2.13). Catalysed by UDP-N-acetylmuramoyl-L-alanyl-D-glutamate--2,6-diaminopimelate ligase: SpiGrapes_3215.
  UDP-N-acetylmuramoyl-L-alanyl-gamma-D-glutamyl-meso-2,6-diaminopimelate => UDP-N-acetylmuramoyl-L-alanyl-D-glutamyl-6-carboxy-L-lysyl-D-alanyl-D-alanine. ATP + UDP-N-acetylmuramoyl-L-alanyl-gamma-D-glutamyl-meso-2,6-diaminopimelate + D-Alanyl-D-alanine <=> ADP + Orthophosphate + UDP-N-acetylmuramoyl-L-alanyl-D-glutamyl-6-carboxy-L-lysyl-D-alanyl-D-alanine (R04617, EC 6.3.2.10). Catalysed by UDP-N-acetylmuramoyl-tripeptide--D-alanyl-D-alanine ligase: SpiGrapes_0595.
  L-Homoserine <=> L-Aspartate 4-semialdehyde. L-Homoserine + NAD+ <=> L-Aspartate 4-semialdehyde + NADH + H+ (R01773, EC 1.1.1.3). Catalysed by bifunctional aspartokinase / homoserine dehydrogenase 1: SpiGrapes_0037.
  L-Homoserine <=> L-Aspartate 4-semialdehyde. L-Homoserine + NADP+ <=> L-Aspartate 4-semialdehyde + NADPH + H+ (R01775, EC 1.1.1.3). Catalysed by bifunctional aspartokinase / homoserine dehydrogenase 1: SpiGrapes_0037.

## Compounds on the reference map, across all species
Acetyl-CoA; 2-Oxoglutarate; L-Lysine; L-Aspartate; L-Homoserine; 2-Oxoadipate; L-Aspartate 4-semialdehyde; N6-(L-1,3-Dicarboxypropyl)-L-lysine; LL-2,6-Diaminoheptanedioate; meso-2,6-Diaminoheptanedioate; L-2-Aminoadipate; (R)-2-Hydroxybutane-1,2,4-tricarboxylate; 4-Phospho-L-aspartate; L-2-Amino-6-oxoheptanedioate; 2,3,4,5-Tetrahydrodipicolinate; (Z)-But-1-ene-1,2,4-tricarboxylate; L-2-Aminoadipate 6-semialdehyde; N6-Acetyl-LL-2,6-diaminoheptanedioate; N-Succinyl-LL-2,6-diaminoheptanedioate; N-Succinyl-2-L-amino-6-oxoheptanedioate; UDP-N-acetylmuramoyl-L-alanyl-gamma-D-glutamyl-meso-2,6-diaminopimelate; UDP-N-acetylmuramoyl-L-alanyl-D-glutamyl-6-carboxy-L-lysyl-D-alanyl-D-alanine; alpha-Aminoadipoyl-S-acyl enzyme; N-Acetyl-L-2-amino-6-oxopimelate; L-2-Aminoadipate adenylate; Homoisocitrate; L-Pyrrolysine; LysW-gamma-L-alpha-aminoadipate; LysW-gamma-L-alpha-aminoadipyl 6-phosphate; LysW-gamma-L-alpha-aminoadipate 6-semialdehyde; LysW-gamma-L-lysine; (2S,4S)-4-Hydroxy-2,3,4,5-tetrahydrodipicolinate; (2R,3R)-3-Methylornithine; (2R,3R)-3-Methylornithinyl-N6-lysine; (2R,3R)-3-Methylglutamyl-5-semialdehyde-N6-lysine

## Related pathways
  Glycolysis / Gluconeogenesis; Citrate cycle (TCA cycle); Alanine, aspartate and glutamate metabolism; Glycine, serine and threonine metabolism; Lysine degradation; Peptidoglycan biosynthesis; Pyruvate metabolism
